Pathway: O-Antigen nucleotide sugar biosynthesis - Parasphingorhabdus halotolerans
KEGG pathway phao00541
Organism: Parasphingorhabdus halotolerans (Prokaryotes > Bacteria > Alphaproteobacteria > Parasphingorhabdus)
Derived from the reference map by orthology, which does not show that the pathway is active here.
Class: Metabolism > Glycan biosynthesis and metabolism

[UDP-L-FucNAc biosynthesis, UDP-GlcNAc => UDP-L-FucNAc (module M00923, complete in this genome)]
1. UDP-N-acetyl-alpha-D-glucosamine => UDP-2-acetamido-2,6-dideoxy-beta-L-arabino-hexos-4-ulose. UDP-N-acetyl-alpha-D-glucosamine <=> UDP-2-acetamido-2,6-dideoxy-beta-L-arabino-hexos-4-ulose + H2O (R09697, EC 4.2.1.115). Catalysed by UDP-N-acetylglucosamine 4,6-dehydratase: HF685_11065.
2. UDP-2-acetamido-2,6-dideoxy-beta-L-arabino-hexos-4-ulose <=> UDP-2-acetamido-2,6-dideoxy-beta-L-lyxo-4-hexulose (R12553, EC 1.1.1.367). Catalysed by UDP-2-acetamido-2,6-beta-L-arabino-hexul-4-ose reductase: HF685_11060.
3. UDP-2-acetamido-2,6-dideoxy-beta-L-lyxo-4-hexulose => UDP-2-acetamido-2,6-dideoxy-beta-L-talose. UDP-2-acetamido-2,6-dideoxy-beta-L-lyxo-4-hexulose + NADPH + H+ <=> UDP-2-acetamido-2,6-dideoxy-beta-L-talose + NADP+ (R12552, EC 1.1.1.367). Catalysed by UDP-2-acetamido-2,6-beta-L-arabino-hexul-4-ose reductase: HF685_11060.
4. UDP-2-acetamido-2,6-dideoxy-beta-L-talose <=> UDP-N-acetyl-beta-L-fucosamine (R10676, EC 5.1.3.28). Catalysed by UDP-N-acetyl-L-fucosamine synthase: wecB (HF685_11055).

[UDP-ManNAcA biosynthesis, UDP-GlcNAc => UDP-ManNAcA (module M01014, complete in this genome)]
1. UDP-N-acetyl-alpha-D-glucosamine <=> UDP-N-acetyl-D-mannosamine (R00420, EC 5.1.3.14). Catalysed by UDP-N-acetylglucosamine 2-epimerase (non-hydrolysing): wecB (HF685_11145).
2. UDP-N-acetyl-D-mannosamine => UDP-N-acetyl-D-mannosaminouronate. UDP-N-acetyl-D-mannosamine + 2 NAD+ + H2O <=> UDP-N-acetyl-D-mannosaminouronate + 2 NADH + 2 H+ (R03317, EC 1.1.1.336). Catalysed by UDP-N-acetyl-D-mannosaminuronic acid dehydrogenase: wecC (HF685_11150).

[CDP-Abe biosynthesis, Glc-1P => CDP-Abe (module M01030, partly present)]
1. D-Glucose 1-phosphate <=> CDP-glucose. CTP + D-Glucose 1-phosphate <=> Diphosphate + CDP-glucose (R00956, EC 2.7.7.33). Catalysed by glucose-1-phosphate cytidylyltransferase: rfbF (HF685_03875).
2. CDP-glucose => CDP-4-dehydro-6-deoxy-D-glucose. CDP-glucose <=> CDP-4-dehydro-6-deoxy-D-glucose + H2O (R02426, EC 4.2.1.45). Catalysed by CDP-glucose 4,6-dehydratase: rfbG (HF685_03870).
3. CDP-4-dehydro-6-deoxy-D-glucose => CDP-4-dehydro-3,6-dideoxy-D-glucose. Reaction R03391 or R03392. No gene is listed for this step.
4. CDP-4-dehydro-3,6-dideoxy-D-glucose => CDP-abequose. Reaction R08711. No gene is listed for this step.

[Further reactions]
  UDP-N-acetyl-alpha-D-glucosamine => UDP-2-acetamido-4-dehydro-2,6-dideoxyglucose. UDP-N-acetyl-alpha-D-glucosamine <=> UDP-2-acetamido-4-dehydro-2,6-dideoxyglucose + H2O (R10266, EC 4.2.1.135). Catalysed by UDP-N-acetylglucosamine 4,6-dehydratase: HF685_11140.
  UDP-glucose => UDP-glucuronate. UDP-glucose + H2O + 2 NAD+ <=> UDP-glucuronate + 2 NADH + 2 H+ (R00286, EC 1.1.1.22). Catalysed by UDPglucose 6-dehydrogenase: HF685_05005.
  UDP-N-acetyl-alpha-D-glucosamine => UDP-N-acetyl-2-amino-2-deoxy-D-glucuronate. UDP-N-acetyl-alpha-D-glucosamine + 2 NAD+ + H2O <=> UDP-N-acetyl-2-amino-2-deoxy-D-glucuronate + 2 NADH + 2 H+ (R00421, EC 1.1.1.136). Catalysed by UDP-N-acetyl-D-glucosamine dehydrogenase: HF685_11020.
  UDP-2,3-diacetamido-2,3-dideoxy-alpha-D-glucuronate <=> UDP-2,3-diacetamido-2,3-dideoxy-alpha-D-mannuronate (R09600, EC 5.1.3.23). Catalysed by UDP-GlcNAc3NAcA epimerase: wecB (HF685_11090).
  D-Mannose 1-phosphate <=> GDP-mannose. GTP + D-Mannose 1-phosphate <=> Diphosphate + GDP-mannose (R00885, EC 2.7.7.13). Catalysed by mannose-1-phosphate guanylyltransferase: HF685_05015.
  D-Glucose 1-phosphate <=> UDP-glucose. UTP + D-Glucose 1-phosphate <=> Diphosphate + UDP-glucose (R00289, EC 2.7.7.9). Catalysed by UTP--glucose-1-phosphate uridylyltransferase: HF685_12925.
  N-Acetyl-alpha-D-glucosamine 1-phosphate => UDP-N-acetyl-alpha-D-glucosamine. UTP + N-Acetyl-alpha-D-glucosamine 1-phosphate <=> Diphosphate + UDP-N-acetyl-alpha-D-glucosamine (R00416, EC 2.7.7.23). Catalysed by bifunctional UDP-N-acetylglucosamine pyrophosphorylase / glucosamine-1-phosphate N-acetyltransferase: glmU (HF685_03520).

[Other genes on the map]
  galE (HF685_10185): UDP-glucose 4-epimerase GalE [K01784; EC 5.1.3.2]
  HF685_10705: SDR family NAD(P)-dependent oxidoreductase [K08679; EC 5.1.3.6]
  HF685_05010: mannose-6-phosphate isomerase [K01809; EC 5.3.1.8]
  HF685_10355: phosphomannomutase/phosphoglucomutase [K01840; EC 5.4.2.8]

[Modules complete in this genome]
  UDP-L-FucNAc biosynthesis, UDP-GlcNAc => UDP-L-FucNAc (M00923)
  UDP-ManNAcA biosynthesis, UDP-GlcNAc => UDP-ManNAcA (M01014)
